Organism: Undibacter mobilis. Proteins placed by automatic annotation (unreviewed entries).

Member: 4-hydroxybenzoate polyprenyltransferase (EC 2.5.1.39). Genes: ubiA (DXH78_09970, A0A371BBD1)
  all-trans-octaprenyl diphosphate + 4-hydroxybenzoate = 4-hydroxy-3-(all-trans-octaprenyl)benzoate + diphosphate [RHEA:27782]
Member: 2-methoxy-6-polyprenyl-1,4-benzoquinol methylase (EC 2.1.1.201); demethylmenaquinone methyltransferase (EC 2.1.1.163). Genes: ubiE (DXH78_05930, A0A371BDP6)
  a 2-methoxy-6-(all-trans-polyprenyl)benzene-1,4-diol + S-adenosyl-L-methionine = a 5-methoxy-2-methyl-3-(all-trans-polyprenyl)benzene-1,4-diol + S-adenosyl-L-homocysteine + H(+) [RHEA:28286]
  a 2-demethylmenaquinol + S-adenosyl-L-methionine = a menaquinol + S-adenosyl-L-homocysteine + H(+) [RHEA:42640]
Member: 3-demethylubiquinol 3-O-methyltransferase (EC 2.1.1.64); 2-polyprenyl-6-hydroxyphenol methylase (EC 2.1.1.222). Genes: ubiG (DXH78_04050, A0A371B8D4)
  a 3-demethylubiquinol + S-adenosyl-L-methionine = a ubiquinol + S-adenosyl-L-homocysteine + H(+) [RHEA:44380]
  a 3-(all-trans-polyprenyl)benzene-1,2-diol + S-adenosyl-L-methionine = a 2-methoxy-6-(all-trans-polyprenyl)phenol + S-adenosyl-L-homocysteine + H(+) [RHEA:31411]
Other members. Genes: DXH78_18155 (A0A371B0S4), DXH78_05035 (A0A371B8X0), ubiB (DXH78_05925, A0A371B9A7), ubiV (DXH78_10475, A0A371BBM1), ubiU (DXH78_10480, A0A371BC71)

Pathway: ubiquinone biosynthesis (cofactor biosynthesis) in Undibacter mobilis.
